EMBL GEMs Cellulophaga tyrosinoxydans DSM 21164: Lipids
Organism: Cellulophaga tyrosinoxydans DSM 21164
7 reactions and 6 genes.
The model file names no subsystems; reactions are grouped by the subsystem or pathway that their identifiers have in BiGG, VMH, KEGG or MetaCyc, so a group may be only a fragment of its pathway.

1. Acetyl CoA C acyltransferase  decanoyl CoA (ACACT5r_1), EC 2.3.1.16
   Acetyl-CoA + Decanoyl CoA <=> 3-Oxododecanoyl-CoA + CoA  (cytosol)
   Genes: WP_084063070.1

2. Acetyl CoA C acyltransferase  dodecanoyl CoA (ACACT6r_1)
   Acetyl-CoA + Dodecanoyl CoA n C120CoA <=> 3-Oxotetradecanoyl-CoA + CoA  (cytosol)
   Genes: WP_084063070.1

3. Acyl CoA dehydrogenase  2 methylbutnoyl CoA (ACOAD20), EC 1.3.99.2
   O2 + 2 2-Methylbutanoyl-CoA => 2 H2O + 2 Trans-2-Methylbut-2-enoyl-CoA  (cytosol)
   Genes: WP_084063071.1

4. Acyl CoA dehydrogenase  decanoyl CoA (ACOAD4_1), EC 1.1.1, 1.3.99.3
   NAD+ + Decanoyl CoA <=> Trans-Dec-2-enoyl-CoA + H+ + NADH  (cytosol)
   Genes: WP_084061659.1

5. Acyl CoA dehydrogenase  dodecanoyl CoA (ACOAD5_1)
   NAD+ + Dodecanoyl CoA n C120CoA <=> H+ + NADH + Trans Dodec 2 enoyl CoA  (cytosol)
   Genes: WP_084061659.1

6. 3 hydroxyacyl CoA dehydrogenase (HACOADr)
   NAD+ + 3-Hydroxy-2-methylpropanoate => H+ + NADH + S Methylmalonate semialdehyde  (cytosol)
   Genes: WP_084063119.1

7. B-ketoacyl synthetase (n-C14:0) (KAS2), EC 2.3.1.41
   Acetyl-CoA + 17 H+ + 6 Malonyl-CoA + 12 NADPH => 6 CO2 + 7 CoA + 5 H2O + 12 NADP+ + Tetradecanoate (n-C14:0)  (cytosol)
   Genes: WP_084060299.1 and WP_084061620.1

Genes: WP_084063070.1, WP_084063071.1, WP_084061659.1, WP_084063119.1, WP_084060299.1, WP_084061620.1